# Protein homeostasis > proteolysis > serine-type peptidase activities > chloroplast Clp-type protease complex > proteolytic core component ClpP1/3-6

Organism: Selaginella moellendorffii
Source: MapMan bin assignment (PLAZA 5.0)

Genes assigned to this bin (5):
SMO086G0017 SMO118G0103 SMO239G0142 SMO358G0748 SMO367G0847

Identifier: 19.4.2.9.1
Parent bin: Protein homeostasis > proteolysis > serine-type peptidase activities > chloroplast Clp-type protease complex
